Organism: Papaver somniferum. Proteins placed by automatic annotation (unreviewed entries).

Sub-pathway: GDP-L-fucose from GDP-alpha-D-mannose
Step 2 of 2: GDP-L-fucose synthase (EC 1.1.1.271). Genes: C5167_032864 (A0A4Y7KC61), C5167_049259 (A0A4Y7KPA8)
  GDP-beta-L-fucose + NADP(+) = GDP-4-dehydro-alpha-D-rhamnose + NADPH + H(+) [RHEA:18885]

Pathway: GDP-L-fucose biosynthesis via de novo pathway (nucleotide-sugar biosynthesis) in Papaver somniferum.
